Lipids in Pseudomonas balearica DSM 6083 DSM6083 SP1402
Subsystem of EMBL GEMs Pseudomonas balearica DSM 6083 DSM6083 SP1402, a genome-scale metabolic model of Pseudomonas balearica DSM 6083 DSM6083 SP1402. It holds 5 reactions and 2 genes.
The model file names no subsystems; reactions are grouped by the subsystem or pathway that their identifiers have in BiGG, VMH, KEGG or MetaCyc, so a group may be only a fragment of its pathway.

- Acetyl-CoA + Decanoyl CoA <=> 3-Oxododecanoyl-CoA + CoA in the cytosol. Acetyl CoA C acyltransferase  decanoyl CoA (EC 2.3.1.16), encoded by CL52_RS10675.
- Acetyl-CoA + Dodecanoyl CoA n C120CoA <=> 3-Oxotetradecanoyl-CoA + CoA in the cytosol. Acetyl CoA C acyltransferase  dodecanoyl CoA, encoded by CL52_RS10675.
- O2 + 2 2-Methylbutanoyl-CoA => 2 H2O + 2 Trans-2-Methylbut-2-enoyl-CoA in the cytosol. Acyl CoA dehydrogenase  2 methylbutnoyl CoA (EC 1.3.99.2), encoded by CL52_RS10600.
- NAD+ + Decanoyl CoA <=> Trans-Dec-2-enoyl-CoA + H+ + NADH in the cytosol. Acyl CoA dehydrogenase  decanoyl CoA (EC 1.1.1, 1.3.99.3), encoded by CL52_RS10600.
- NAD+ + Dodecanoyl CoA n C120CoA <=> H+ + NADH + Trans Dodec 2 enoyl CoA in the cytosol. Acyl CoA dehydrogenase  dodecanoyl CoA, encoded by CL52_RS10600.

Genes: CL52_RS10675, CL52_RS10600